# Vancomycin resistance - Streptococcus chenjunshii
KEGG pathway schj01502
Organism: Streptococcus chenjunshii (Prokaryotes > Bacteria > Bacilli > Streptococcus)
Derived from the reference map by orthology, which does not show that the pathway is active here.
Only part of this genome's gene assignments is listed here.
Class: Human Diseases > Drug resistance: antimicrobial

## Genes
DDV21_009660: D-alanyl-D-alanine carboxypeptidase family protein [K07260; EC 3.4.17.14]
